External stimuli response > temperature > sensing and signalling > thermomorphogenesis regulation > MAP4K-type protein kinase (TOT3)
Marchantia polymorpha, MapMan bin assignment (MapMan store resource 538)

Identifier: 26.4.1.4.1
Parent bin: External stimuli response > temperature > sensing and signalling > thermomorphogenesis regulation

Genes assigned to this bin (1):
- mapoly0008s0135
